Biosynthesis of enediyne antibiotics - Micromonospora craniellae
KEGG pathway mcra01059
Organism: Micromonospora craniellae (Prokaryotes > Bacteria > Actinomycetota > Micromonospora)
Projected from a reference pathway through KEGG orthologs, so not all of it need apply to this organism.
Class: Metabolism > Metabolism of terpenoids and polyketides

Reactions
  (S)-beta-Tyrosyl-[pcp] => (S)-3-Chloro-beta-tyrosyl-[pcp]. (S)-beta-Tyrosyl-[pcp] + FADH2 + Cl- + Oxygen + H+ <=> (S)-3-Chloro-beta-tyrosyl-[pcp] + FAD + 2 H2O (R11368, EC 1.14.19.-). Catalysed by flavin reductase: ID554_11890.
  (R)-2-Aza-beta-tyrosyl-[pcp] => (R)-2-Aza-3-chloro-beta-tyrosyl-[pcp]. (R)-2-Aza-beta-tyrosyl-[pcp] + FADH2 + Cl- + Oxygen + H+ <=> (R)-2-Aza-3-chloro-beta-tyrosyl-[pcp] + FAD + 2 H2O (R11393, EC 1.14.19.-). Catalysed by flavin reductase: ID554_11890.
  Malonyl-CoA => 3-Hydroxyhexadeca-4,6,8,10,12,14-hexaenoyl-[acp]. 8 Malonyl-CoA + 7 NADPH + 7 H+ + Acyl-carrier protein <=> 3-Hydroxyhexadeca-4,6,8,10,12,14-hexaenoyl-[acp] + 8 CoA + 8 CO2 + 6 H2O + 7 NADP+ (R11435). Catalysed by enediyne polyketide synthase: ID554_11880.
  3-Hydroxyhexadeca-4,6,8,10,12,14-hexaenoyl-[acp] => 1,3,5,7,9,11,13-Pentadecaheptaene. 3-Hydroxyhexadeca-4,6,8,10,12,14-hexaenoyl-[acp] <=> 1,3,5,7,9,11,13-Pentadecaheptaene + CO2 + Acyl-carrier protein (R11436). Catalysed by enediyne core biosynthesis thioesterase: ID554_11885.
  NDP-2-amino-4-oxo-2,6-dideoxy-D-galactose <=> NDP-2-amino-2,6-dideoxy-D-galactose (R11433). Catalysed by NDP-hexose 4-ketoreductase: ID554_02990, ID554_11940.

Other genes on the map
  ID554_11865: DUF1702 family protein [K21161]
  ID554_28110: DUF1702 family protein [K21161]
  ID554_11870: CRTAC1 family protein [K21162]
  ID554_28165: CRTAC1 family protein [K21162]
  ID554_11875: enediyne biosynthesis protein [K21163]
  ID554_28160: enediyne biosynthesis protein UnbU [K21163]
  ID554_11800: homocysteine S-methyltransferase family protein [K21169]
  ID554_11830: 50S ribosomal protein L11 methyltransferase [K21170]
  ID554_11810: cysteine desulfurase [K21171]
  ID554_11905: class I SAM-dependent methyltransferase [K21172]
  ID554_11805: PLP-dependent transferase [K21173]
  ID554_11785: aminotransferase class V-fold PLP-dependent enzyme [K21174]
